# Fructose and mannose metabolism - Aminipila terrae
KEGG pathway amic00051
Organism: Aminipila terrae (Prokaryotes > Bacteria > Clostridia > Aminipila)
Derived from the reference map by orthology, which does not show that the pathway is active here.
Class: Metabolism > Carbohydrate metabolism

## Reactions
* D-Fructose 6-phosphate => D-Fructose 1,6-bisphosphate. ATP + D-Fructose 6-phosphate <=> ADP + D-Fructose 1,6-bisphosphate (R00756, EC 2.7.1.11). Catalysed by 6-phosphofructokinase 1: pfkA (Ami3637_12565).
* D-Fructose 1,6-bisphosphate => D-Fructose 6-phosphate. D-Fructose 1,6-bisphosphate + H2O <=> D-Fructose 6-phosphate + Orthophosphate (R00762, EC 3.1.3.11). Catalysed by fructose-1,6-bisphosphatase III: Ami3637_04705.
* D-Fructose 1,6-bisphosphate <=> D-Glyceraldehyde 3-phosphate. D-Fructose 1,6-bisphosphate <=> Glycerone phosphate + D-Glyceraldehyde 3-phosphate (R01068, EC 4.1.2.13). Catalysed by fructose-bisphosphate aldolase, class II: fba (Ami3637_10985).
* D-Glyceraldehyde 3-phosphate <=> Glycerone phosphate (R01015, EC 5.3.1.1). Catalysed by triosephosphate isomerase (TIM): Ami3637_12695.
* D-Fructose 1-phosphate <=> Glycerone phosphate + D-Glyceraldehyde (R02568, EC 4.1.2.13). Catalysed by fructose-bisphosphate aldolase, class II: fba.
* 1,4-beta-D-Mannan => D-Mannose. 1,4-beta-D-Mannan + (n-1) H2O <=> n D-Mannose (R01332, EC 3.2.1.78). Catalysed by mannan endo-1,4-beta-mannosidase: Ami3637_02550.
* D-Sorbitol <=> D-Fructose. D-Sorbitol + NAD+ <=> D-Fructose + NADH + H+ (R00875, EC 1.1.1.14). Catalysed by L-iditol 2-dehydrogenase: Ami3637_11730.
* L-Fuculose 1-phosphate => (S)-Lactaldehyde + Glycerone phosphate. L-Fuculose 1-phosphate <=> Glycerone phosphate + (S)-Lactaldehyde (R02262, EC 4.1.2.17). Catalysed by L-fuculose-phosphate aldolase: Ami3637_07335.
* D-Allose 6-phosphate <=> D-Allulose 6-phosphate (R09030, EC 5.3.1.6). Catalysed by ribose 5-phosphate isomerase B: rpiB (Ami3637_06135).
